Tex10
Organism: Mus musculus (translated from human by orthology)
Identifier: Q3URQ0
Protein name: Testis-expressed protein 10

Regulation collected from pathway and interaction resources:
Signalling regulators without a cited paper, each inhibits Tex10: Eif2ak2 [Wang]
Binding partners, no direction known: Pelp1 [HINT, IntAct; PMID 21326211, 33961781, 36351913, 37410842]; Ptpn12 [HPRD, SPIKE; PMID 15231748]; Senp3 [HINT, IntAct; PMID 21326211, 33961781]; Wdr18 [HINT, IntAct; PMID 21326211, 33961781, 37410842]